A KEGG organism pathway
Organism: Vreelandella sulfidaeris (Prokaryotes > Bacteria > other Gammaproteobacteria > Vreelandella)
Derived from the reference map by orthology, which does not show that the pathway is active here.

Reaction sequence 1:
1) Pantothenate => D-4'-Phosphopantothenate. ATP + Pantothenate <=> ADP + D-4'-Phosphopantothenate (R03018, EC 2.7.1.33). Catalysed by type III pantothenate kinase: HSBAA_02870.
2) D-4'-Phosphopantothenate => (R)-4'-Phosphopantothenoyl-L-cysteine. CTP + D-4'-Phosphopantothenate + L-Cysteine <=> CMP + Diphosphate + (R)-4'-Phosphopantothenoyl-L-cysteine (R04231, EC 6.3.2.5). Catalysed by phosphopantothenoylcysteine decarboxylase / phosphopantothenate---cysteine ligase: HSBAA_06960.
3) (R)-4'-Phosphopantothenoyl-L-cysteine => Pantetheine 4'-phosphate. (R)-4'-Phosphopantothenoyl-L-cysteine <=> Pantetheine 4'-phosphate + CO2 (R03269, EC 4.1.1.36). Catalysed by phosphopantothenoylcysteine decarboxylase / phosphopantothenate---cysteine ligase: HSBAA_06960.
4) Pantetheine 4'-phosphate <=> Dephospho-CoA. ATP + Pantetheine 4'-phosphate <=> Diphosphate + Dephospho-CoA (R03035, EC 2.7.7.3). Catalysed by pantetheine-phosphate adenylyltransferase: HSBAA_53930.
5) Dephospho-CoA => CoA. ATP + Dephospho-CoA <=> ADP + CoA (R00130, EC 2.7.1.24). Catalysed by dephospho-CoA kinase: HSBAA_28940.

Reaction sequence 2 (genes listed for only part of it):
1) 3-Methyl-2-oxobutanoic acid => 2-Dehydropantoate. 5,10-Methylenetetrahydrofolate + 3-Methyl-2-oxobutanoic acid + H2O <=> Tetrahydrofolate + 2-Dehydropantoate (R01226, EC 2.1.2.11). Catalysed by 3-methyl-2-oxobutanoate hydroxymethyltransferase: HSBAA_05600.
2) 2-Dehydropantoate <=> (R)-Pantoate. (R)-Pantoate + NADP+ <=> 2-Dehydropantoate + NADPH + H+ (R02472, EC 1.1.1.169). Catalysed by 2-dehydropantoate 2-reductase: HSBAA_26640.
3) New starting compound: Spermine => 3-Aminopropanal. Reaction R09076. No gene is listed for this step.
4) 3-Aminopropanal => beta-Alanine. 3-Aminopropanal + NAD+ + H2O <=> beta-Alanine + NADH + H+ (R00904, EC 1.2.1.3). Catalysed by aldehyde dehydrogenase (NAD+): HSBAA_48450.
5) (R)-Pantoate + beta-Alanine => Pantothenate. ATP + (R)-Pantoate + beta-Alanine <=> AMP + Diphosphate + Pantothenate (R02473, EC 6.3.2.1). Catalysed by pantoate--beta-alanine ligase: HSBAA_05580.

Further reactions:
Pantetheine 4'-phosphate <=> Dephospho-CoA. Dephospho-CoA + H2O <=> Pantetheine 4'-phosphate + AMP (R03036, EC 3.6.1.9). Catalysed by nucleoside triphosphate diphosphatase: HSBAA_26200.
CoA + Apo-[acyl-carrier protein] => Acyl-carrier protein + Adenosine 3',5'-bisphosphate. CoA + Apo-[acyl-carrier protein] <=> Adenosine 3',5'-bisphosphate + Acyl-carrier protein (R01625, EC 2.7.8.7). Catalysed by holo-[acyl-carrier protein] synthase: acpS (HSBAA_26110).
Pyruvate => (S)-2-Acetolactate. (S)-2-Acetolactate + CO2 <=> 2 Pyruvate (R00226, EC 2.2.1.6). Catalysed by acetolactate synthase I/II/III large subunit: HSBAA_57660; acetolactate synthase I/III small subunit: ilvH (HSBAA_55040).
(S)-2-Acetolactate => (R)-2,3-Dihydroxy-3-methylbutanoate. (R)-2,3-Dihydroxy-3-methylbutanoate + NADP+ <=> (S)-2-Acetolactate + NADPH + H+ (R04439, EC 1.1.1.86). Catalysed by ketol-acid reductoisomerase: HSBAA_51840.
(R)-2,3-Dihydroxy-3-methylbutanoate => 3-Methyl-2-oxobutanoic acid. (R)-2,3-Dihydroxy-3-methylbutanoate <=> 3-Methyl-2-oxobutanoic acid + H2O (R04441, EC 4.2.1.9). Catalysed by dihydroxy-acid dehydratase: ilvD_2 (HSBAA_44600), ilvD_1 (HSBAA_19780).
5,6-Dihydrouracil <=> Uracil. 5,6-Dihydrouracil + NAD+ <=> Uracil + NADH + H+ (R00977, EC 1.3.1.1). Catalysed by dihydropyrimidine dehydrogenase (NAD+) subunit PreT: HSBAA_58940.
3-Ureidopropionate => beta-Alanine. 3-Ureidopropionate + H2O <=> beta-Alanine + CO2 + Ammonia (R00905, EC 3.5.1.6). Catalysed by beta-ureidopropionase: HSBAA_58900; beta-ureidopropionase / N-carbamoyl-L-amino-acid hydrolase: HSBAA_59470, HSBAA_59380, HSBAA_59390.
Pantetheine => Pantetheine 4'-phosphate. ATP + Pantetheine <=> ADP + Pantetheine 4'-phosphate (R02971, EC 2.7.1.33). Catalysed by type III pantothenate kinase: HSBAA_02870.
N-((R)-Pantothenoyl)-L-cysteine => (R)-4'-Phosphopantothenoyl-L-cysteine. ATP + N-((R)-Pantothenoyl)-L-cysteine <=> ADP + (R)-4'-Phosphopantothenoyl-L-cysteine (R04391, EC 2.7.1.33). Catalysed by type III pantothenate kinase: HSBAA_02870.

Name of this pathway: Pantothenate and CoA biosynthesis - Vreelandella sulfidaeris
KEGG pathway hsr00770
Class: Metabolism > Metabolism of cofactors and vitamins

Modules complete in this genome:
Coenzyme A biosynthesis, pantothenate => CoA (M00120)
